misc > cytochrome P450;misc > misc2;hormone metabolism > brassinosteroid
Chlamydomonas reinhardtii, MapMan bin assignment (MapMan 3, JGI v5.5)

Parent bin: misc > cytochrome P450;misc > misc2;hormone metabolism
Child terms with annotated genes: misc > cytochrome P450;misc > misc2;hormone metabolism > brassinosteroid > synthesis-degradation (2)

misc > cytochrome P450;misc > misc2;hormone metabolism > brassinosteroid > synthesis-degradation (2):
CHLRE_07g340850v5 CHLRE_08g384000v5
